A KEGG organism pathway
Organism: Acidianus sulfidivorans (Prokaryotes > Archaea > Thermoproteota > Acidianus)
The steps and any description are KEGG's general ones. This genome's genes are matched to them by orthology.
Only part of this genome's gene assignments is listed here.

## Reactions
4-Hydroxybenzoate + all-trans-Polyprenyl diphosphate => 4-Hydroxy-3-polyprenylbenzoate. all-trans-Polyprenyl diphosphate + 4-Hydroxybenzoate <=> 4-Hydroxy-3-polyprenylbenzoate + Diphosphate (R05000, EC 2.5.1.39). Catalysed by 4-hydroxybenzoate polyprenyltransferase: ubiA (DFR86_05120).
4-Hydroxy-3-polyprenylbenzoate => 2-Polyprenylphenol. 2-Polyprenylphenol + CO2 <=> 4-Hydroxy-3-polyprenylbenzoate (R04985, EC 4.1.1.98). Catalysed by 4-hydroxy-3-polyprenylbenzoate decarboxylase: DFR86_09580; flavin prenyltransferase: DFR86_05945.
Phylloquinone => Phylloquinol. Phylloquinone + NADH + H+ <=> Phylloquinol + NAD+ (R03816, EC 1.6.5.2). Catalysed by NAD(P)H dehydrogenase (quinone): wrbA (DFR86_10895).
Menaquinone => Menaquinol. Menaquinone + H+ + NADH <=> Menaquinol + NAD+ (R02964, EC 1.6.5.2). Catalysed by NAD(P)H dehydrogenase (quinone): wrbA.

Name of this pathway: Ubiquinone and other terpenoid-quinone biosynthesis - Acidianus sulfidivorans
KEGG pathway asul00130
Class: Metabolism > Metabolism of cofactors and vitamins
